Chorismate biosynthesis in Dokdonia sinensis

Class: Metabolic intermediate biosynthesis. Proteins placed by automatic annotation (unreviewed entries).

Sub-pathway: chorismate from D-erythrose 4-phosphate and phosphoenolpyruvate
Step 3 of 7: 3-dehydroquinate dehydratase (EC 4.2.1.10). Genes: aroQ (EAX61_00820, A0A3M0H2S9)
  3-dehydroquinate = 3-dehydroshikimate + H2O [RHEA:21096]
Step 5 of 7: shikimate kinase (EC 2.7.1.71). Genes: aroK (EAX61_07220, A0A3M0GTH8)
  shikimate + ATP = 3-phosphoshikimate + ADP + H(+) [RHEA:13121]
Step 6 of 7: 3-phosphoshikimate 1-carboxyvinyltransferase (EC 2.5.1.19). Genes: EAX61_13515 (A0A3M0FVW2)
  3-phosphoshikimate + phosphoenolpyruvate = 5-O-(1-carboxyvinyl)-3-phosphoshikimate + phosphate [RHEA:21256]
Step 7 of 7: chorismate synthase (EC 4.2.3.5). Genes: aroC (EAX61_06715, A0A3M0G7P6)
  5-O-(1-carboxyvinyl)-3-phosphoshikimate = chorismate + phosphate [RHEA:21020]
